Organism: Quercus lobata
Source: MapMan bin assignment (PLAZA 5.0)

Genes assigned to this bin (3):
- LOC115950815 (TPD1 protein homolog 1-like)
- LOC115965813 (TPD1 protein homolog 1-like)
- LOC115950026 (TPD1 protein homolog 1-like)

MapMan bin: Phytohormone action > signalling peptides > NCRP (non-cysteine-rich-peptide) category > TDL-peptide activity > TDL-precursor polypeptide
Identifier: 11.10.1.7.1
Parent bin: Phytohormone action > signalling peptides > NCRP (non-cysteine-rich-peptide) category > TDL-peptide activity
